NAD(+) biosynthesis in Zea mays

Class: Cofactor biosynthesis. Proteins placed by automatic annotation (unreviewed entries).

Sub-pathway: iminoaspartate from L-aspartate (oxidase route)
Step 1 of 1: L-aspartate oxidase (EC 1.4.3.16). Genes: B6U0K6, B8A0E0, C0P6G6
  L-aspartate + O2 = iminosuccinate + H2O2 [RHEA:25876]

Sub-pathway: nicotinate D-ribonucleotide from nicotinate
Step 1 of 1: nicotinate phosphoribosyltransferase (EC 6.3.4.21). Genes: B4FZV8, B6UET1, C0PHJ7, LOC100274271 (A0A096UDU8), Zm00001eb082880 (A0A1D6EAS3), LOC100286133 (A0A804UMG7)
  5-phospho-alpha-D-ribose 1-diphosphate + nicotinate + ATP + H2O = nicotinate beta-D-ribonucleotide + ADP + phosphate + diphosphate [RHEA:36163]

Sub-pathway: deamido-NAD(+) from nicotinate D-ribonucleotide
Step 1 of 1: nicotinate-nucleotide adenylyltransferase (EC 2.7.7.18); nicotinamide-nucleotide adenylyltransferase (EC 2.7.7.1). Genes: B6TP31, LOC100284011 (A0A804NWG2)
  nicotinate beta-D-ribonucleotide + ATP + H(+) = deamido-NAD(+) + diphosphate [RHEA:22860]
  beta-nicotinamide D-ribonucleotide + ATP + H(+) = diphosphate + NAD(+) [RHEA:21360]

Sub-pathway: NAD(+) from deamido-NAD(+) (L-Gln route)
Step 1 of 1: NAD(+) synthase (glutamine-hydrolyzing) (EC 6.3.5.1). Genes: Zm00001eb094700 (A0A1D6EKN5)
  deamido-NAD(+) + L-glutamine + ATP + H2O = L-glutamate + AMP + diphosphate + NAD(+) + H(+) [RHEA:24384]

Sub-pathway: quinolinate from iminoaspartate
Step 1 of 1: quinolinate synthase (EC 2.5.1.72). Genes: LOC103650090 (A0A804N2M7)
  iminosuccinate + dihydroxyacetone phosphate = quinolinate + phosphate + 2 H2O + H(+) [RHEA:25888]

Not placed at a step:
Other members. Genes: C0PBS0, C4JC72, LOC100274271 (A0A804M6Z9), Zm00001eb082870 (A0A804MG42), LOC100382929 (A0A804MQK3), LOC103650090 (A0A804N2M6), LOC100286133 (A0A804RIW1), LOC100279867 (A0A804U7G7), Zm00001eb320780 (A0A804UE69)
